One subsystem of EMBL GEMs Bacillus niameyensis SIT3, a genome-scale metabolic model of Bacillus niameyensis SIT3: 82 reactions and 86 genes.
The model file names no subsystems; reactions are grouped by the subsystem or pathway that their identifiers have in BiGG, VMH, KEGG or MetaCyc, so a group may be only a fragment of its pathway.

- Apoprotein + CoA -> Acyl carrier protein + H+ + Adenosine 3',5'-bisphosphate in the cytosol. Acyl-carrier protein synthase (EC 2.7.8.7), encoded by WP_062106602.1.
- Chorismate + L-Glutamine -> 4-amino-4-deoxychorismate + L-Glutamate in the cytosol. 4-amino-4-deoxychorismate synthase (EC 2.6.1.85), encoded by WP_062105733.1 and WP_062105734.1.
- 4-amino-4-deoxychorismate -> 4-Aminobenzoate + H+ + Pyruvate in the cytosol. 4-aminobenzoate synthase (EC 4.1.3.38), encoded by WP_062104606.1 or WP_062105731.1.
- Glyceraldehyde 3-phosphate + H+ + Pyruvate -> CO2 + 1-deoxy-D-xylulose 5-phosphate in the cytosol. 1-deoxy-D-xylulose 5-phosphate synthase (EC 2.2.1.7), encoded by WP_062104724.1.
- 1-deoxy-D-xylulose 5-phosphate + H+ + NADPH -> 2-C-methyl-D-erythritol 4-phosphate + NADP+ in the cytosol. 1-deoxy-D-xylulose reductoisomerase (EC 1.1.1.267), encoded by WP_062105045.1.
- 2-C-methyl-D-erythritol 4-phosphate + CTP + H+ -> 4-(cytidine 5'-diphospho)-2-C-methyl-D-erythritol + Diphosphate in the cytosol. 2-C-methyl-D-erythritol 4-phosphate cytidylyltransferase (EC 2.7.7.60), encoded by WP_062107716.1.
- 4-(cytidine 5'-diphospho)-2-C-methyl-D-erythritol + ATP -> 2-phospho-4-(cytidine 5'-diphospho)-2-C-methyl-D-erythritol + ADP + H+ in the cytosol. 4-(cytidine 5'-diphospho)-2-C-methyl-D-erythritol kinase (EC 2.7.1.148), encoded by WP_062107788.1.
- 2-phospho-4-(cytidine 5'-diphospho)-2-C-methyl-D-erythritol -> 2-C-methyl-D-erythritol 2,4-cyclodiphosphate + CMP in the cytosol. 2-C-methyl-D-erythritol 2,4-cyclodiphosphate synthase (EC 4.6.1.12), encoded by WP_062107714.1.
- 2-C-methyl-D-erythritol 2,4-cyclodiphosphate + NADH -> 1-hydroxy-2-methyl-2-(E)-butenyl 4-diphosphate + H2O + NAD+ in the cytosol. 2C-methyl-D-erythritol 2,4 cyclodiphosphate dehydratase, encoded by WP_062104674.1.
- H+ + 1-hydroxy-2-methyl-2-(E)-butenyl 4-diphosphate + NADH -> Dimethylallyl diphosphate + H2O + NAD+ in the cytosol. 1-hydroxy-2-methyl-2-(E)-butenyl 4-diphosphate reductase (dmpp) (EC 1.17.1.2), encoded by WP_062104666.1 or WP_062104794.1.
- Dimethylallyl diphosphate + Isopentenyl diphosphate -> Geranyl diphosphate + Diphosphate in the cytosol. Dimethylallyltranstransferase (EC 2.5.1.1), encoded by WP_062109732.1 or WP_084782248.1.
- Geranyl diphosphate + Isopentenyl diphosphate -> Farnesyl diphosphate + Diphosphate in the cytosol. Geranyltranstransferase (EC 2.5.1.10), encoded by WP_062109732.1 or WP_084782248.1.
- Farnesyl diphosphate + 5 Isopentenyl diphosphate -> All-trans-Octaprenyl diphosphate + 5 Diphosphate in the cytosol. Octaprenyl pyrophosphate synthase (EC 2.5.1.90), no gene assigned.
- 1,4-Dihydroxy-2-naphthoate + All-trans-Octaprenyl diphosphate -> 2-Demethylmenaquinone 8 + CO2 + H+ + Diphosphate in the cytosol. 1,4-dihydroxy-2-naphthoate octaprenyltransferase, encoded by WP_062104903.1.
- 2-Demethylmenaquinone 8 + S-Adenosyl-L-methionine -> S-Adenosyl-L-homocysteine + H+ + Menaquinone 8 in the cytosol. S-adenosylmethione:2-demethylmenaquinone methyltransferase, encoded by WP_062105529.1.
- Farnesyl diphosphate + 8 Isopentenyl diphosphate -> 8 Diphosphate + Undecaprenyl diphosphate in the cytosol. Undecaprenyl diphosphate synthase (EC 2.5.1, 2.5.1.31, 2.5.1.), encoded by WP_084781862.1.
- Isopentenyl diphosphate <-> Dimethylallyl diphosphate in the cytosol. Isopentenyl-diphosphate D-isomerase (EC 5.3.3.2), encoded by WP_062107231.1.
- H+ + 1-hydroxy-2-methyl-2-(E)-butenyl 4-diphosphate + NADH -> H2O + Isopentenyl diphosphate + NAD+ in the cytosol. 1-hydroxy-2-methyl-2-(E)-butenyl 4-diphosphate reductase (ipdp) (EC 1.17.1.2), encoded by WP_062104666.1 or WP_062104794.1.
- ATP + Dihydropteroate + L-Glutamate -> ADP + 7,8-Dihydrofolate + H+ + Phosphate in the cytosol. Dihydrofolate synthase (EC 6.3.2.17), encoded by WP_062104551.1.
- 7,8-Dihydrofolate + H+ + NADPH <-> NADP+ + 5,6,7,8-Tetrahydrofolate in the cytosol. Dihydrofolate reductase (EC 1.5.1.3), encoded by WP_062104857.1.
- ATP + L-Glutamate + TRNA (Glu) -> AMP + L-Glutamyl-tRNA(Glu) + Diphosphate in the cytosol. Glutamyl-tRNA synthetase (EC 6.1.1.24), encoded by WP_084781928.1.
- L-Glutamyl-tRNA(Glu) + H+ + NADPH -> L-Glutamate 1-semialdehyde + NADP+ + TRNA (Glu) in the cytosol. Glutamyl-tRNA reductase (EC 1.2.1.70), encoded by WP_062104541.1.
- L-Glutamate 1-semialdehyde <-> 5-Amino-4-oxopentanoate in the cytosol. Glutamate-1-semialdehyde aminotransferase (EC 5.4.3.8), encoded by WP_062104546.1 or WP_062105444.1.
- 2 5-Amino-4-oxopentanoate -> H+ + 2 H2O + Porphobilinogen in the cytosol. Porphobilinogen synthase (EC 4.2.1.24), encoded by WP_062104545.1.
- H2O + 4 Porphobilinogen -> Hydroxymethylbilane + 4 Ammonium in the cytosol. Hydroxymethylbilane synthase (EC 4.3.1.8), encoded by WP_062104543.1.
- Hydroxymethylbilane -> H2O + Uroporphyrinogen III in the cytosol. Uroporphyrinogen-III synthase (EC 4.2.1.75), encoded by WP_062104544.1.
- 4 H+ + Uroporphyrinogen III -> 4 CO2 + Coproporphyrinogen III in the cytosol. Uroporphyrinogen decarboxylase (uroporphyrinogen III) (EC 4.1.1.37), encoded by WP_062104662.1.
- Coproporphyrinogen III + 2 H+ + O2 -> 2 CO2 + 2 H2O + Protoporphyrinogen IX in the cytosol. Coproporphyrinogen oxidase (O2 required) (EC 1.3.3.3), encoded by WP_062104630.1.
- 1.5 O2 + Protoporphyrinogen IX -> 3 H2O + Protoporphyrin in the cytosol. Protoporphyrinogen oxidase (aerobic) (EC 1.3.3.4), encoded by WP_062104664.1 or WP_062110688.1.
- Fe2+ + Protoporphyrin -> 2 H+ + Protoheme in the cytosol. Ferrochelatase (EC 4.99.1.1), no gene assigned.
- L-Aspartate + H+ -> Beta-Alanine + CO2 in the cytosol. Aspartate 1-decarboxylase (EC 4.1.1.15), encoded by WP_062104827.1.
- Beta-Alanine + ATP + (R)-Pantoate -> AMP + H+ + (R)-Pantothenate + Diphosphate in the cytosol. Pantothenate synthase (EC 6.3.2.1), encoded by WP_062104826.1.
- ATP + (R)-Pantothenate -> D-4'-Phosphopantothenate + ADP + H+ in the cytosol. Pantothenate kinase (EC 2.7.1.33), encoded by WP_062107743.1.
- L-Aspartate + O2 -> H+ + Hydrogen peroxide + Iminoaspartate in the cytosol. L-aspartate oxidase (EC 1.4.3.16), encoded by WP_062110125.1.
- Dihydroxyacetone phosphate + Iminoaspartate -> 2 H2O + Phosphate + Quinolinate in the cytosol. Quinolinate synthase (EC 2.5.1.72), encoded by WP_062110847.1.
- 2 H+ + 5-Phospho-alpha-D-ribose 1-diphosphate + Quinolinate -> CO2 + Nicotinate D-ribonucleotide + Diphosphate in the cytosol. Nicotinate-nucleotide diphosphorylase (carboxylating) (EC 2.4.2.19), encoded by WP_062110127.1.
- Dethiobiotin + 2 Sulfur <-> Biotin + Hydrogen sulfide in the cytosol. Biotin synthase (EC 2.8.1.6), no gene assigned.
- Chorismate -> 4-Hydroxybenzoate + Pyruvate in the cytosol. Chorismate pyruvate lyase (EC 4.1.3.40), no gene assigned.
- GTP + H2O -> Cyclic pyranopterin monophosphate + Diphosphate in the cytosol. Cyclic pyranopterin monophosphate synthase (EC 4.1.99.18), no gene assigned.
- Cyclic pyranopterin monophosphate + Cu2+ + 2 MoaD Protein with thiocarboxylate -> 5 H+ + 2 MoaD Protein with carboxylate + Molybdopterin in the cytosol. Molybdopterin synthase, encoded by WP_062108352.1 and WP_062108353.1.
- ATP + H+ + MoaD Protein with carboxylate -> MoaD Protein with bound AMP + Diphosphate in the cytosol. Molybdopterin synthase sulfurylase, no gene assigned.
- IscS with bound sulfur + MoaD Protein with bound AMP + NADH -> AMP + IscS sulfur acceptor protein + MoaD Protein with thiocarboxylate + NAD+ in the cytosol. MoaD sulfuration (nadh, assumed), encoded by WP_062104594.1 and WP_062108353.1.
- L-Cysteine + IscS sulfur acceptor protein -> L-Alanine + IscS with bound sulfur in the cytosol. ISC Cysteine desulfuration, encoded by WP_062104594.1.
- ATP + H+ + Molybdopterin -> Adenylated molybdopterin + Diphosphate in the cytosol. Molybdopterin adenylyltransferase (EC 2.7.7.75), encoded by WP_062104267.1.
- Molybdenum cofactor + Adenylated molybdopterin -> AMP + Bis-molybdenum cofactor + Cu2+ in the cytosol. Bis-molybdenum cofactor synthase, encoded by WP_062104897.1.
- Bis-molybdenum cofactor + GTP + H+ -> Bis-molybdopterin mono-guanine dinucleotide + Diphosphate in the cytosol. Bis-molybdopterin guanine dinucleotide synthase (single GDP), encoded by WP_062108351.1.
- Bis-molybdopterin mono-guanine dinucleotide + GTP + H+ -> Bis-molybdopterin guanine dinucleotide + Diphosphate in the cytosol. Bis-molybdopterin guanine dinucleotide synthase, encoded by WP_062108351.1.
- 2 H+ + Molybdate + Adenylated molybdopterin -> AMP + Cu2+ + H2O + Molybdenum cofactor in the cytosol. Molybdenum cofactor synthase, encoded by WP_062104897.1.
- Oxidized glutathione + H+ + NADPH <-> 2 Reduced glutathione + NADP+ in the cytosol. Glutathione oxidoreductase (EC 1.8.1.7), no gene assigned.
- GTP + H2O -> 2-Amino-4-hydroxy-6-(erythro-1,2,3-trihydroxypropyl)dihydropteridine triphosphate + Formate + H+ in the cytosol. GTP cyclohydrolase I (EC 3.5.4.16), encoded by WP_062105984.1.
- 2-Amino-4-hydroxy-6-(erythro-1,2,3-trihydroxypropyl)dihydropteridine triphosphate + H2O -> Dihydroneopterin monophosphate + H+ + Diphosphate in the cytosol. Dihydroneopterin triphosphate pyrophosphatase (EC 3.6.1.67), encoded by WP_062104368.1 or WP_062104488.1 or WP_062104780.1 or WP_062105611.1 or WP_062106393.1 or WP_062109166.1.
- Dihydroneopterin monophosphate + H2O -> Dihydroneopterin + Phosphate in the cytosol. Dihydroneopterin monophosphate dephosphorylase (EC 3.6.1.-), encoded by WP_062104780.1 or WP_062109095.1 or WP_062109166.1.
- ATP + GTP -> AMP + Guanosine 3'-diphosphate 5'-triphosphate + H+ in the cytosol. GTP diphosphokinase (EC 2.7.6.5), encoded by WP_062104406.1 or WP_062104585.1.
- Guanosine 3'-diphosphate 5'-triphosphate + H2O -> GTP + Diphosphate in the cytosol. Guanosine 3'-diphosphate 5'-triphosphate 3'-diphosphatase (EC 3.1.7.2), no gene assigned.
- 4-Methyl-5-(2-hydroxyethyl)-thiazole + ATP -> 4-Methyl-5-(2-phosphoethyl)-thiazole + ADP + H+ in the cytosol. Hydroxyethylthiazole kinase (EC 2.7.1.50), encoded by WP_062106234.1.
- 2-Methyl-4-amino-5-hydroxymethylpyrimidine diphosphate + 4-Methyl-5-(2-phosphoethyl)-thiazole + H+ -> Diphosphate + Thiamin monophosphate in the cytosol. Thiamine-phosphate diphosphorylase (EC 2.5.1.3), encoded by WP_062106232.1 or WP_062110536.1.
- ATP + Thiamin monophosphate -> ADP + Thiamine diphosphate in the cytosol. Thiamine-phosphate kinase (EC 2.7.4.16), no gene assigned.
- 2 H2O + Thiamine diphosphate -> H+ + 2 Phosphate + Thiamin in the cytosol. Acidphosphatase (EC 3.1.3.2), no gene assigned.
- 4-Amino-5-hydroxymethyl-2-methylpyrimidine + ATP -> 4-Amino-2-methyl-5-phosphomethylpyrimidine + ADP + H+ in the cytosol. Hydroxymethylpyrimidine kinase (ATP) (EC 2.7.1.49), encoded by WP_062106232.1 or WP_062108332.1.
- 4-Amino-2-methyl-5-phosphomethylpyrimidine + ATP -> 2-Methyl-4-amino-5-hydroxymethylpyrimidine diphosphate + ADP in the cytosol. Phosphomethylpyrimidine kinase (EC 2.7.4.7), encoded by WP_062106232.1 or WP_062108332.1.
- Chorismate <-> Isochorismate in the cytosol. Isochorismate synthase (EC 5.4.4.2), encoded by WP_062109560.1.
- 3-Methyl-2-oxobutanoate + H2O + 5,10-Methylenetetrahydrofolate -> 2-Dehydropantoate + 5,6,7,8-Tetrahydrofolate in the cytosol. 3-methyl-2-oxobutanoate hydroxymethyltransferase (EC 2.1.2.11), encoded by WP_062104825.1.
- 2-Dehydropantoate + H+ + NADPH -> NADP+ + (R)-Pantoate in the cytosol. 2-dehydropantoate 2-reductase (EC 1.1.1.169), encoded by WP_062105501.1 or WP_084781817.1.
- H2O + NAD+ -> AMP + 2 H+ + NMN in the cytosol. NAD diphosphatase (EC 3.6.1.9), encoded by WP_062104331.1 or WP_062110534.1.
- ATP + H+ + NMN -> NAD+ + Diphosphate in the cytosol. Nicotinamide-nucleotide adenylyltransferase (EC 2.7.7.18), encoded by WP_062104384.1 or WP_062104617.1.
- ATP + NAD+ -> ADP + H+ + NADP+ in the cytosol. NAD kinase (EC 2.7.1.23), encoded by WP_062104407.1.
- ATP + Deamino-NAD+ + Ammonium -> AMP + H+ + NAD+ + Diphosphate in the cytosol. NAD synthase (nh3) (EC 6.3.1.5), encoded by WP_062104595.1 or WP_062106260.1 or WP_062107923.1.
- H2O + Nicotinamide -> Nicotinate + Ammonium in the cytosol. Nicotinamidase (EC 3.5.1.19), encoded by WP_062106264.1 or WP_062106492.1.
- N-((R)-4-Phosphopantothenoyl)-L-cysteine + H+ -> CO2 + Pantetheine 4'-phosphate in the cytosol. Phosphopantothenoylcysteine decarboxylase (EC 4.1.1.36), encoded by WP_062105124.1.
- ATP + H+ + Pantetheine 4'-phosphate -> Dephospho-CoA + Diphosphate in the cytosol. Pantetheine-phosphate adenylyltransferase (EC 2.7.7.3), encoded by WP_062105177.1.
- ATP + Dephospho-CoA -> ADP + CoA + H+ in the cytosol. Dephospho-CoA kinase (EC 2.7.1.24), encoded by WP_062104315.1 or WP_062109590.1.
- ATP + Riboflavin -> ADP + FMN + H+ in the cytosol. Riboflavin kinase (EC 2.7.1.26), encoded by WP_062105034.1.
- ATP + FMN + H+ -> FAD + Diphosphate in the cytosol. FMN adenylyltransferase (EC 2.7.7.2), encoded by WP_062105034.1.
- FMN + H+ + NADH -> Reduced FMN + NAD+ in the cytosol. FMN reductase (EC 1.5.1.42), encoded by WP_062104743.1 or WP_062106091.1 or WP_062109814.1.
- FMN + H+ + NADPH -> Reduced FMN + NADP+ in the cytosol. FMN reductase (EC 1.5.1.39), encoded by WP_062106091.1 or WP_062109814.1 or WP_062110813.1.
- 2-Succinyl-6-hydroxy-2,4-cyclohexadiene-1-carboxylate -> H2O + O-Succinylbenzoate in the cytosol. O-succinylbenzoate-CoA synthase (EC 4.2.1.113), encoded by WP_062109567.1.
- ATP + CoA + O-Succinylbenzoate -> AMP + Diphosphate + O-Succinylbenzoyl-CoA in the cytosol. O-succinylbenzoate-CoA ligase (EC 6.2.1.26), encoded by WP_062109566.1.
- O-Succinylbenzoyl-CoA -> CoA + 1,4-Dihydroxy-2-naphthoate in the cytosol. Naphthoate synthase (EC 4.1.3.36), encoded by WP_062109565.1.
- D-Alanine + Pyridoxal 5'-phosphate -> Pyridoxamine 5'-phosphate + Pyruvate in the cytosol. D-alanine transaminase, no gene assigned.
- H2O + Pyridoxamine 5'-phosphate -> Phosphate + Pyridoxamine in the cytosol. Hypothetical enyme (EC 3.1.3.74), encoded by WP_062109385.1.
- ATP + Pyridoxamine -> ADP + H+ + Pyridoxamine 5'-phosphate in the cytosol. Pyridoxamine kinase (EC 2.7.1.35), no gene assigned.
- H2O + O2 + Pyridoxamine 5'-phosphate -> Hydrogen peroxide + Ammonium + Pyridoxal 5'-phosphate in the cytosol. Pyridoxamine 5'-phosphate oxidase (EC 1.4.3.5), encoded by WP_062105472.1.

Subsystem: Cofactor and Prosthetic Group Biosynthesis